EMBL GEMs Pseudoclavibacter soli DSM 23366: Folate Metabolism
Organism: Pseudoclavibacter soli DSM 23366
11 reactions and 7 genes.
The model file names no subsystems; reactions are grouped by the subsystem or pathway that their identifiers have in BiGG, VMH, KEGG or MetaCyc, so a group may be only a fragment of its pathway.

reaction | equation | compartment | EC | gene rule | PMID
FOLR2: Folate reductase | NADPH + Folate → 7,8-Dihydrofolate + NADP+ | cytosol | 1.5.1.3 | WP_036961510.1 | -
GCALDD: Glycolaldehyde dehydrogenase | Glycolaldehyde + H2O + NAD+ → Glycolate + 2 H+ + NADH | cytosol | 1.2.1.21 | - | -
HPPK: 2-amino-4-hydroxy-6-hydroxymethyldihydropteridine diphosphokinase | ATP + 2 Amino 4 hydroxy 6 hydroxymethyl 7 8 dihydropteridine → AMP + H+ + 2 Amino 4 hydroxy 6 hydroxymethyl 7 8 dihydropteridine diphosphate | cytosol | - | WP_028245896.1 | -
FOLD3: Dihydropteroate synthase | 4-Aminobenzoate + 2 Amino 4 hydroxy 6 hydroxymethyl 7 8 dihydropteridine diphosphate → Dihydropteroate + Diphosphate | cytosol | 2.5.1.15 | WP_028245894.1 | -
MTHFD: Methylenetetrahydrofolate dehydrogenase (NADP) | 5,10-Methylenetetrahydrofolate + NADP+ ⇌ 5,10-Methenyltetrahydrofolate + NADPH | cytosol | 1.5.1.5 | WP_028244819.1 | -
MTHFC: Methenyltetrahydrofolate cyclohydrolase | H2O + 5,10-Methenyltetrahydrofolate ⇌ 10-Formyltetrahydrofolate + H+ | cytosol | 3.5.4.9 | WP_028244819.1 | -
FTHFD: Formyltetrahydrofolate deformylase | 10-Formyltetrahydrofolate + H2O → Formate + H+ + 5,6,7,8-Tetrahydrofolate | cytosol | 3.5.1.10 | WP_084626949.1 | -
MTHFD2i: Methylenetetrahydrofolate dehydrogenase  NAD | 5,10-Methylenetetrahydrofolate + NAD+ → 5,10-Methenyltetrahydrofolate + NADH | cytosol | 1.5.1.15 | WP_028244819.1 or WP_051224611.1 | -
MTHFR2: 5,10-methylenetetrahydrofolate reductase (NADH) | 2 H+ + 5,10-Methylenetetrahydrofolate + NADH → 5-Methyltetrahydrofolate + NAD+ | cytosol | 1.5.1.20 | WP_051224957.1 | -
MTHFR2_1: 5,10-methylenetetrahydrofolate reductase (NADH) | H+ + 5,10-Methylenetetrahydrofolate + NADH → 5-Methyltetrahydrofolate + NAD+ | cytosol | 1.5.1.20 | WP_051224957.1 | -
MTHFR3: 5 10 methylenetetrahydrofolatereductase  NADPH | 2 H+ + 5,10-Methylenetetrahydrofolate + NADPH → 5-Methyltetrahydrofolate + NADP+ | cytosol | 1.5.1.20 | WP_051224957.1 | -